Organism: Geodermatophilus pulveris. Proteins placed by automatic annotation (unreviewed entries).

Sub-pathway: phosphatidylethanolamine from CDP-diacylglycerol
Step 2 of 2: phosphatidylserine decarboxylase (EC 4.1.1.65). Genes: psd (SAMN06893096_101490, A0A239B8Z3)
  a 1,2-diacyl-sn-glycero-3-phospho-L-serine + H(+) = a 1,2-diacyl-sn-glycero-3-phosphoethanolamine + CO2 [RHEA:20828]

Pathway: phosphatidylethanolamine biosynthesis (phospholipid metabolism) in Geodermatophilus pulveris.
